Organism: Amborella trichopoda
Source: MapMan bin assignment (PLAZA 5.0)

Genes assigned to this bin (3):
- ATR0090G047
- ATR0184G001
- ATR0568G117

MapMan bin: Vesicle trafficking > post-Golgi trafficking > target membrane fusion > membrane fusion complexes > Qb-type SNARE components > GOS-group component
Identifier: 22.3.5.1.2.3
Parent bin: Vesicle trafficking > post-Golgi trafficking > target membrane fusion > membrane fusion complexes > Qb-type SNARE components
